PlantSEED subsystem: UDP-L-rhamnose Biosynthesis

Organism: Solanum tuberosum. PlantSEED functional roles with their genes and reactions; genes were assigned by protein similarity to curated Arabidopsis enzymes.

UDP-glucose 4,6-dehydratase (EC 4.2.1.76)
  genes: PGSC0003DMP400036826, PGSC0003DMP400012521, PGSC0003DMP400051447
  UDP-glucose => H2O + UDP-4-oxo-6-deoxy-D-glucose
UDP-4-dehydro-rhamnose reductase (EC 1.1.1.-)
  genes: PGSC0003DMP400036826, PGSC0003DMP400012521, PGSC0003DMP400051447, PGSC0003DMP400039420
  NADPH + H+ + UDP-4-oxo-6-deoxy-D-glucose <=> NADP + UDP-L-rhamnose

Class: Carbohydrates

MetaCyc pathways covered: UDP-β-L-rhamnose biosynthesis